One subsystem of 441162.11 (emmamglass/ProbioticsAndWomensHealth), a genome-scale metabolic model of Burkholderia oklahomensis C6786: 5 reactions and 9 genes.
The model file names no subsystems; reactions are grouped by the subsystem or pathway that their identifiers have in BiGG, VMH, KEGG or MetaCyc, so a group may be only a fragment of its pathway.
The model names genes by KEGG entries, such as bok:DM82_4453. These are probably homologs, not this organism's own genes.

1. 3-Hydroxybutanoate:Nad+ Oxidoreductase, Glyoxysome, EC 1.1.1.30
   (R)-3-Hydroxybutanoate + NAD <-> NADH + H+ + Acetoacetate  (cytosol)
   Genes: bok:DM82_4453 or boc:BG90_4089 or fha:CDV26_10570

2. Acetoacetate Carboxy-Lyase (Acetone-Forming), EC 4.1.1.4
   H+ + Acetoacetate -> Acetone + CO2  (cytosol)
   Genes: abn:AB57_2158 or bok:DM82_3936

3. Succinyl-Coa:Acetoacetate Coa-Transferase, EC 2.8.3.5
   Acetoacetate + Succinyl-CoA <-> Succinate + Acetoacetyl-CoA  (cytosol)
   Genes: bok:DM82_988 or boc:BG90_3615

4. Hydroxymethylglutaryl Coa Synthase, Mitochondrial, EC 2.3.3.10, 4.1.3.5
   H2O + Acetyl-CoA + Acetoacetyl-CoA -> CoA + H+ + HMG-CoA  (cytosol)
   Genes: sazo:D1868_04855

5. Hydroxymethylglutaryl Coenzyme A Lyase, EC 4.1.3.4
   HMG-CoA -> Acetyl-CoA + Acetoacetate  (cytosol)
   Genes: bok:DM82_3554

Genes: bok:DM82_4453, boc:BG90_4089, fha:CDV26_10570, abn:AB57_2158, bok:DM82_3936, bok:DM82_988, boc:BG90_3615, sazo:D1868_04855, bok:DM82_3554

Subsystem: Synthesis and degradation of ketone bodies